L-phenylalanine biosynthesis in Peteryoungia glycinendophytica

Class: Amino-acid biosynthesis. Proteins placed by automatic annotation (unreviewed entries).

Sub-pathway: phenylpyruvate from prephenate
Step 1 of 1: prephenate dehydratase (EC 4.2.1.51). Genes: FJQ55_00875 (A0A504URU5)
  prephenate + H(+) = 3-phenylpyruvate + CO2 + H2O [RHEA:21648]
